Porphyrin metabolism - Leptospira mayottensis
KEGG pathway lmay00860
Organism: Leptospira mayottensis (Prokaryotes > Bacteria > Spirochaetota > Leptospira)
Derived from the reference map by orthology, which does not show that the pathway is active here.
Class: Metabolism > Metabolism of cofactors and vitamins

[Heme biosynthesis, plants and bacteria, glutamate => heme (module M00121, partly present)]
Step 1: L-Glutamate => L-Glutamyl-tRNA(Glu). Reaction R05578. No gene is listed for this step.
Step 2: L-Glutamyl-tRNA(Glu) => (S)-4-Amino-5-oxopentanoate. L-Glutamyl-tRNA(Glu) + NADPH + H+ <=> (S)-4-Amino-5-oxopentanoate + tRNA(Glu) + NADP+ (R04109, EC 1.2.1.70). Catalysed by glutamyl-tRNA reductase: DPV73_19210.
Step 3: (S)-4-Amino-5-oxopentanoate => 5-Aminolevulinate. 5-Aminolevulinate <=> (S)-4-Amino-5-oxopentanoate (R02272, EC 5.4.3.8). Catalysed by glutamate-1-semialdehyde 2,1-aminomutase: DPV73_19195.
Step 4: 5-Aminolevulinate => Porphobilinogen. 2 5-Aminolevulinate <=> Porphobilinogen + 2 H2O (R00036, EC 4.2.1.24). Catalysed by porphobilinogen synthase: DPV73_19200.
Step 5: Porphobilinogen => Hydroxymethylbilane. 4 Porphobilinogen + H2O <=> Hydroxymethylbilane + 4 Ammonia (R00084, EC 2.5.1.61). Catalysed by hydroxymethylbilane synthase: DPV73_19205.
Step 6: Hydroxymethylbilane => Uroporphyrinogen III. Reaction R03165. No gene is listed for this step.
Step 7: Uroporphyrinogen III => Coproporphyrinogen III. Uroporphyrinogen III <=> Coproporphyrinogen III + 4 CO2 (R03197, EC 4.1.1.37). Catalysed by uroporphyrinogen decarboxylase: DPV73_19180.
Step 8: Coproporphyrinogen III => Protoporphyrinogen IX. Coproporphyrinogen III + 2 S-Adenosyl-L-methionine <=> Protoporphyrinogen IX + 2 CO2 + 2 L-Methionine + 2 5'-Deoxyadenosine (R06895, EC 1.3.98.3). Catalysed by oxygen-independent coproporphyrinogen III oxidase: hemN (DPV73_19175).
Step 9: Protoporphyrinogen IX => Protoporphyrin. Protoporphyrinogen IX + 3 Oxygen <=> Protoporphyrin + 3 Hydrogen peroxide (R03222, EC 1.3.3.4). Catalysed by protoporphyrinogen/coproporphyrinogen III oxidase: hemG (DPV73_19165).
Step 10: Protoporphyrin => Heme. Protoporphyrin + Fe2+ <=> Heme + 2 H+ (R00310, EC 4.98.1.1). Catalysed by protoporphyrin/coproporphyrin ferrochelatase: hemH (DPV73_19160).

[Heme biosynthesis, bacteria, glutamyl-tRNA => coproporphyrin III => heme (module M00926, partly present)]
Step 1: L-Glutamyl-tRNA(Glu) => (S)-4-Amino-5-oxopentanoate. Reaction R04109 (DPV73_19210), as in step 2 of module M00121.
Step 2: (S)-4-Amino-5-oxopentanoate => 5-Aminolevulinate. Reaction R02272 (DPV73_19195), as in step 3 of module M00121.
Step 3: 5-Aminolevulinate => Porphobilinogen. Reaction R00036 (DPV73_19200), as in step 4 of module M00121.
Step 4: Porphobilinogen => Hydroxymethylbilane. Reaction R00084 (DPV73_19205), as in step 5 of module M00121.
Step 5: Hydroxymethylbilane => Uroporphyrinogen III. Reaction R03165. No gene is listed for this step.
Step 6: Uroporphyrinogen III => Coproporphyrinogen III. Reaction R03197 (DPV73_19180), as in step 7 of module M00121.
Step 7: Coproporphyrinogen III => Coproporphyrin III. Coproporphyrinogen III + 3 Oxygen <=> Coproporphyrin III + 3 Hydrogen peroxide (R04178, EC 1.3.3.15). Catalysed by protoporphyrinogen/coproporphyrinogen III oxidase: hemG.
Step 8: Coproporphyrin III => Fe-coproporphyrin III. Fe-coproporphyrin III + 2 H+ <=> Coproporphyrin III + Fe2+ (R11329, EC 4.99.1.9). Catalysed by protoporphyrin/coproporphyrin ferrochelatase: hemH.
Step 9: Fe-coproporphyrin III => Heme. Reaction R11522. No gene is listed for this step.

[Siroheme biosynthesis, glutamyl-tRNA => siroheme (module M00846, partly present)]
Step 1: L-Glutamyl-tRNA(Glu) => (S)-4-Amino-5-oxopentanoate. Reaction R04109 (DPV73_19210), as in step 2 of module M00121.
Step 2: (S)-4-Amino-5-oxopentanoate => 5-Aminolevulinate. Reaction R02272 (DPV73_19195), as in step 3 of module M00121.
Step 3: 5-Aminolevulinate => Porphobilinogen. Reaction R00036 (DPV73_19200), as in step 4 of module M00121.
Step 4: Porphobilinogen => Hydroxymethylbilane. Reaction R00084 (DPV73_19205), as in step 5 of module M00121.
Step 5: Hydroxymethylbilane => Uroporphyrinogen III. Reaction R03165. No gene is listed for this step.
Step 6: Uroporphyrinogen III => Precorrin 2. 2 S-Adenosyl-L-methionine + Uroporphyrinogen III <=> 2 S-Adenosyl-L-homocysteine + Precorrin 2 (R03194, EC 2.1.1.107). Catalysed by uroporphyrin-III C-methyltransferase: cobA (DPV73_06470).
Step 7: Precorrin 2 => Sirohydrochlorin. Precorrin 2 + NAD+ <=> Sirohydrochlorin + NADH + H+ (R03947, EC 1.3.1.76). Catalysed by precorrin-2 dehydrogenase: DPV73_06475.
Step 8: Sirohydrochlorin => Siroheme. Reaction R02864. No gene is listed for this step.

[Further reactions]
  Cobalt-sirohydrochlorin => Cobalt-factor III. Cobalt-sirohydrochlorin + S-Adenosyl-L-methionine <=> Cobalt-factor III + S-Adenosyl-L-homocysteine (R05808, EC 2.1.1.151). Catalysed by precorrin-2/cobalt-factor-2 C20-methyltransferase: cobI (DPV73_18180), cobI (DPV73_19670).
  Cobalt-precorrin 4 => Cobalt-precorrin 5A. Cobalt-precorrin 4 + S-Adenosyl-L-methionine <=> Cobalt-precorrin 5A + S-Adenosyl-L-homocysteine (R05810, EC 2.1.1.271). Catalysed by precorrin-4/cobalt-precorrin-4 C11-methyltransferase: cobM (DPV73_18165), cobM (DPV73_19655).
  Precorrin 2 => Precorrin 3A. S-Adenosyl-L-methionine + Precorrin 2 <=> S-Adenosyl-L-homocysteine + Precorrin 3A + H+ (R03948, EC 2.1.1.130). Catalysed by precorrin-2/cobalt-factor-2 C20-methyltransferase: cobI.
  Precorrin 4 => Precorrin 5. S-Adenosyl-L-methionine + Precorrin 4 <=> S-Adenosyl-L-homocysteine + Precorrin 5 (R05181, EC 2.1.1.133). Catalysed by precorrin-4/cobalt-precorrin-4 C11-methyltransferase: cobM.
  Cob(II)yrinate a,c diamide => Adenosyl cobyrinate a,c diamide. 2 ATP + 2 Cob(II)yrinate a,c diamide + [Reduced NADPH---hemoprotein reductase] <=> 2 Triphosphate + 2 Adenosyl cobyrinate a,c diamide + [Oxidized NADPH---hemoprotein reductase] (R12184, EC 2.5.1.17). Catalysed by cob(I)alamin adenosyltransferase: DPV73_14905.
  N1-(5-Phospho-alpha-D-ribosyl)-5,6-dimethylbenzimidazole => alpha-Ribazole. N1-(5-Phospho-alpha-D-ribosyl)-5,6-dimethylbenzimidazole + H2O <=> alpha-Ribazole + Orthophosphate (R04594, EC 3.1.3.73). Catalysed by alpha-ribazole phosphatase: cobC (DPV73_06525).
  Cob(I)yrinate a,c diamide => Adenosyl cobyrinate a,c diamide. Cob(I)yrinate a,c diamide + ATP <=> Adenosyl cobyrinate a,c diamide + Triphosphate (R05220, EC 2.5.1.17). Catalysed by cob(I)alamin adenosyltransferase: DPV73_14905.
  Uroporphyrinogen I => Coproporphyrinogen I. Uroporphyrinogen I <=> Coproporphyrinogen I + 4 CO2 (R04972, EC 4.1.1.37). Catalysed by uroporphyrinogen decarboxylase: DPV73_19180.
  Fe2+ => Fe3+. Oxygen + 4 Fe2+ + 4 H+ <=> 4 Fe3+ + 2 H2O (R00078, EC 1.16.3.1). Catalysed by bacterioferritin: bfr (DPV73_11330).
  Heme => Heme O. Heme + H2O + trans,trans-Farnesyl diphosphate <=> Heme O + Diphosphate (R07411, EC 2.5.1.141). Catalysed by heme o synthase: cyoE (DPV73_06690).
  Heme O => Heme A. Heme O + H2O + 2 Acceptor <=> Heme A + 2 Reduced acceptor (R07412, EC 1.17.99.9). Catalysed by heme a synthase: DPV73_06695.
  Heme => Biliverdin + Fe2+. Heme + 6 Reduced ferredoxin + 3 Oxygen + 6 H+ <=> Biliverdin + Fe2+ + CO + 6 Oxidized ferredoxin + 3 H2O (R11579, EC 1.14.15.20). Catalysed by heme oxygenase (biliverdin-producing, ferredoxin): DPV73_18250.
  Cob(I)alamin => Cobamide coenzyme. ATP + Cob(I)alamin <=> Triphosphate + Cobamide coenzyme (R01492, EC 2.5.1.17). Catalysed by cob(I)alamin adenosyltransferase: DPV73_14905.
  Cobinamide => Adenosyl cobinamide. ATP + Cobinamide <=> Triphosphate + Adenosyl cobinamide (R07268, EC 2.5.1.17). Catalysed by cob(I)alamin adenosyltransferase: DPV73_14905.
